Thiamine biosynthesis in Fenollaria massiliensis C0061C2

Genome GCF_023347705.1 (Clostridia); 4 of 11 orthologous groups present.

- ThiD, Hydroxymethylpyrimidine/phosphomethylpyrimidine kinase (COG0351; EC 2.7.1.49;EC 2.7.4.7): M1R53_RS06780 (WP_249242479.1, 260 aa)
- ThiI, Adenylyl- and sulfurtransferase ThiI (COG0301; EC 2.8.1.4): M1R53_RS06650 (WP_249242456.1, 385 aa)
- ThiH, 2-iminoacetate synthase ThiH (COG1060; EC 4.1.99.19): M1R53_RS00520 (WP_249242690.1, 475 aa)
- ThiN, Thiamine pyrophosphokinase (COG1564; EC 2.7.6.2): M1R53_RS03080 (WP_249243037.1, 214 aa)
Not found in this genome: ThiC (COG0422), ThiS (COG2104), ThiE (COG0352), ThiG (COG2022), ThiL (COG0611), ThiM (COG2145), ThiR (COG1992)
